Glycerophospholipid metabolism in Salegentibacter holothuriorum DSM 23405
Subsystem of EMBL GEMs Salegentibacter holothuriorum DSM 23405, a genome-scale metabolic model of Salegentibacter holothuriorum DSM 23405. It holds 107 reactions and 10 genes.
The model file names no subsystems; reactions are grouped by the subsystem or pathway that their identifiers have in BiGG, VMH, KEGG or MetaCyc, so a group may be only a fragment of its pathway.

reaction | equation | compartment | EC | gene rule | PMID
2AGPGAT120: 2-acyl-glycerophospho-glycerol acyltransferase (n-C12:0) | 2-Acyl-sn-glycero-3-phosphoglycerol (n-C12:0) + ATP + Dodecanoate (n-C12:0) → AMP + Phosphatidylglycerol (didodecanoyl, n-C12:0) + Diphosphate | cytosol | - | - | -
2AGPGAT140: 2-acyl-glycerophospho-glycerol acyltransferase (n-C14:0) | 2-Acyl-sn-glycero-3-phosphoglycerol (n-C14:0) + ATP + Tetradecanoate (n-C14:0) → AMP + Phosphatidylglycerol (ditetradecanoyl, n-C14:0) + Diphosphate | cytosol | - | - | -
2AGPGAT141: 2-acyl-glycerophospho-glycerol acyltransferase (n-C14:1) | 2-Acyl-sn-glycero-3-phosphoglycerol (n-C14:1) + ATP + Tetradecenoate (n-C14:1) → AMP + Phosphatidylglycerol (ditetradec-7-enoyl, n-C14:1) + Diphosphate | cytosol | - | - | -
2AGPGAT161: 2-acyl-glycerophospho-glycerol acyltransferase (n-C16:1) | 2-Acyl-sn-glycero-3-phosphoglycerol (n-C16:1) + ATP + Hexadecenoate (n-C16:1) → AMP + Phosphatidylglycerol (dihexadec-9-enoyl, n-C16:1) + Diphosphate | cytosol | - | - | -
2AGPGAT180: 2-acyl-glycerophospho-glycerol acyltransferase (n-C18:0) | 2-Acyl-sn-glycero-3-phosphoglycerol (n-C18:0) + ATP + Octadecanoate (n-C18:0) → AMP + Phosphatidylglycerol (dioctadecanoyl, n-C18:0) + Diphosphate | cytosol | - | - | -
2AGPGAT181: 2-acyl-glycerophospho-glycerol acyltransferase (n-C18:1) | 2-Acyl-sn-glycero-3-phosphoglycerol (n-C18:1) + ATP + Octadecenoate (n-C18:1) → AMP + Phosphatidylglycerol (dioctadec-11-enoyl, n-C18:1) + Diphosphate | cytosol | - | - | -
GPDDA2: Glycerophosphodiester phosphodiesterase (Glycerophosphoethanolamine) | Sn-Glycero-3-phosphoethanolamine + H2O → Ethanolamine + Glycerol 3-phosphate + H+ | cytosol | 3.1.4.46 | WP_079719789.1 | -
G3PAT120: Glycerol-3-phosphate acyltransferase (C12:0) | Dodecanoyl-ACP (n-C12:0ACP) + Glycerol 3-phosphate → 1-dodecanoyl-sn-glycerol 3-phosphate + Acyl carrier protein | cytosol | 2.3.1.15 | - | -
AGPAT120: 1-tetradecanoyl-sn-glycerol 3-phosphate O-acyltransferase (n-C12:0) | 1-dodecanoyl-sn-glycerol 3-phosphate + Dodecanoyl-ACP (n-C12:0ACP) → Acyl carrier protein + 1,2-didodecanoyl-sn-glycerol 3-phosphate | cytosol | 2.3.1.51 | WP_079720379.1 or WP_079720461.1 | -
DASYN120: CDP-diacylglycerol synthetase (n-C12:0) | CTP + H+ + 1,2-didodecanoyl-sn-glycerol 3-phosphate → CDP-1,2-didodecanoylglycerol + Diphosphate | cytosol | 2.7.7.41 | WP_079719564.1 or WP_079721265.1 | -
PGSA120: Phosphatidylglycerol synthase (n-C12:0) | CDP-1,2-didodecanoylglycerol + Glycerol 3-phosphate → CMP + H+ + Phosphatidylglycerophosphate (didodecanoyl, n-C12:0) | cytosol | 2.7.8.5 | - | -
PSSA120: Phosphatidylserine syntase (n-C12:0) | CDP-1,2-didodecanoylglycerol + L-Serine → CMP + H+ + Phosphatidylserine (didodecanoyl, n-C12:0) | cytosol | 2.7.8.8 | WP_079720911.1 | -
PSD120: Phosphatidylserine decarboxylase (n-C12:0) | H+ + Phosphatidylserine (didodecanoyl, n-C12:0) → CO2 + Phosphatidylethanolamine (didodecanoyl, n-C12:0) | cytosol | 4.1.1.65 | WP_079721264.1 | -
G3PAT140: Glycerol-3-phosphate acyltransferase (C14:0) | Glycerol 3-phosphate + Myristoyl-ACP (n-C14:0ACP) → 1-tetradecanoyl-sn-glycerol 3-phosphate + Acyl carrier protein | cytosol | 2.3.1.15 | - | -
AGPAT140: 1-tetradecanoyl-sn-glycerol 3-phosphate O-acyltransferase (n-C14:0) | 1-tetradecanoyl-sn-glycerol 3-phosphate + Myristoyl-ACP (n-C14:0ACP) → Acyl carrier protein + 1,2-ditetradecanoyl-sn-glycerol 3-phosphate | cytosol | 2.3.1.51 | WP_079720379.1 or WP_079720461.1 | -
DASYN140: CDP-diacylglycerol synthetase (n-C14:0) | CTP + H+ + 1,2-ditetradecanoyl-sn-glycerol 3-phosphate → CDP-1,2-ditetradecanoylglycerol + Diphosphate | cytosol | 2.7.7.41 | WP_079719564.1 or WP_079721265.1 | -
PGSA140: Phosphatidylglycerol synthase (n-C14:0) | CDP-1,2-ditetradecanoylglycerol + Glycerol 3-phosphate → CMP + H+ + Phosphatidylglycerophosphate (ditetradecanoyl, n-C14:0) | cytosol | - | - | -
PSSA140: Phosphatidylserine syntase (n-C14:0) | CDP-1,2-ditetradecanoylglycerol + L-Serine → CMP + H+ + Phosphatidylserine (ditetradecanoyl, n-C14:0) | cytosol | - | WP_079720911.1 | -
PSD140: Phosphatidylserine decarboxylase (n-C14:0) | H+ + Phosphatidylserine (ditetradecanoyl, n-C14:0) → CO2 + Phosphatidylethanolamine (ditetradecanoyl, n-C14:0) | cytosol | - | WP_079721264.1 | -
G3PAT141: Glycerol-3-phosphate acyltransferase (C14:1) | Glycerol 3-phosphate + Cis-tetradec-7-enoyl-[acyl-carrier protein] (n-C14:1) → 1-tetradec-7-enoyl-sn-glycerol 3-phosphate + Acyl carrier protein | cytosol | 2.3.1.15 | - | -
AGPAT141: 1-tetradec-7-enoyl-sn-glycerol 3-phosphate O-acyltransferase (n-C14:1) | 1-tetradec-7-enoyl-sn-glycerol 3-phosphate + Cis-tetradec-7-enoyl-[acyl-carrier protein] (n-C14:1) → Acyl carrier protein + 1,2-ditetradec-7-enoyl-sn-glycerol 3-phosphate | cytosol | 2.3.1.51 | WP_079720379.1 | -
DASYN141: CDP-diacylglycerol synthetase (n-C14:1) | CTP + H+ + 1,2-ditetradec-7-enoyl-sn-glycerol 3-phosphate → CDP-1,2-ditetradec-7-enoylglycerol + Diphosphate | cytosol | 2.7.7.41 | WP_079721265.1 | -
PGSA141: Phosphatidylglycerol synthase (n-C14:1) | CDP-1,2-ditetradec-7-enoylglycerol + Glycerol 3-phosphate → CMP + H+ + Phosphatidylglycerophosphate (ditetradec-7-enoyl, n-C14:1) | cytosol | - | - | -
PSSA141: Phosphatidylserine syntase (n-C14:1) | CDP-1,2-ditetradec-7-enoylglycerol + L-Serine → CMP + H+ + Phosphatidylserine (ditetradec-7-enoyl, n-C14:1) | cytosol | - | - | -
PSD141: Phosphatidylserine decarboxylase (n-C14:1) | H+ + Phosphatidylserine (ditetradec-7-enoyl, n-C14:1) → CO2 + Phosphatidylethanolamine (ditetradec-7-enoyl, n-C14:1) | cytosol | - | WP_079721264.1 | -
G3PAT160: Glycerol-3-phosphate acyltransferase (C16:0) | Glycerol 3-phosphate + Palmitoyl-ACP (n-C16:0ACP) → 1-hexadecanoyl-sn-glycerol 3-phosphate + Acyl carrier protein | cytosol | 2.3.1.15 | - | -
AGPAT160: 1-hexadecanoyl-sn-glycerol 3-phosphate O-acyltransferase (n-C16:0) | 1-hexadecanoyl-sn-glycerol 3-phosphate + Palmitoyl-ACP (n-C16:0ACP) → Acyl carrier protein + 1,2-dihexadecanoyl-sn-glycerol 3-phosphate | cytosol | 2.3.1.51 | WP_079720379.1 or WP_079720461.1 | -
DASYN160: CDP-diacylglycerol synthetase (n-C16:0) | CTP + H+ + 1,2-dihexadecanoyl-sn-glycerol 3-phosphate → CDP-1,2-dihexadecanoylglycerol + Diphosphate | cytosol | 2.7.7.41 | WP_079719564.1 or WP_079721265.1 | -
PGSA160: Phosphatidylglycerol synthase (n-C16:0) | CDP-1,2-dihexadecanoylglycerol + Glycerol 3-phosphate → CMP + H+ + Phosphatidylglycerophosphate (dihexadecanoyl, n-C16:0) | cytosol | 2.7.8.5 | - | -
PGPP160: Phosphatidylglycerol phosphate phosphatase (n-C16:0) | H2O + Phosphatidylglycerophosphate (dihexadecanoyl, n-C16:0) → Phosphatidylglycerol (dihexadecanoyl, n-C16:0) + Phosphate | cytosol | 3.1.3.27 | - | -
PSSA160: Phosphatidylserine syntase (n-C16:0) | CDP-1,2-dihexadecanoylglycerol + L-Serine → CMP + H+ + Phosphatidylserine (dihexadecanoyl, n-C16:0) | cytosol | 2.7.8.8 | WP_079720911.1 | -
PSD160: Phosphatidylserine decarboxylase (n-C16:0) | H+ + Phosphatidylserine (dihexadecanoyl, n-C16:0) → CO2 + Phosphatidylethanolamine (dihexadecanoyl, n-C16:0) | cytosol | 4.1.1.65 | WP_079721264.1 | -
G3PAT161: Glycerol-3-phosphate acyltransferase (C16:1) | Glycerol 3-phosphate + Cis-hexadec-9-enoyl-[acyl-carrier protein] (n-C16:1) → 1-hexadec-9-enoyl-sn-glycerol 3-phosphate + Acyl carrier protein | cytosol | 2.3.1.15 | - | -
AGPAT161: 1-hexadec-7-enoyl-sn-glycerol 3-phosphate O-acyltransferase (n-C16:1) | 1-hexadec-9-enoyl-sn-glycerol 3-phosphate + Cis-hexadec-9-enoyl-[acyl-carrier protein] (n-C16:1) → Acyl carrier protein + 1,2-dihexadec-9-enoyl-sn-glycerol 3-phosphate | cytosol | 2.3.1.51 | WP_079720379.1 or WP_079720461.1 | -
DASYN161: CDP-diacylglycerol synthetase (n-C16:1) | CTP + H+ + 1,2-dihexadec-9-enoyl-sn-glycerol 3-phosphate → CDP-1,2-dihexadec-9-enoylglycerol + Diphosphate | cytosol | 2.7.7.41 | WP_079719564.1 or WP_079721265.1 | -
PGSA161: Phosphatidylglycerol synthase (n-C16:1) | CDP-1,2-dihexadec-9-enoylglycerol + Glycerol 3-phosphate → CMP + H+ + Phosphatidylglycerophosphate (dihexadec-9-enoyl, n-C16:1) | cytosol | 2.7.8.5 | - | -
PSSA161: Phosphatidylserine syntase (n-C16:1) | CDP-1,2-dihexadec-9-enoylglycerol + L-Serine → CMP + H+ + Phosphatidylserine (dihexadec-9-enoyl, n-C16:1) | cytosol | 2.7.8.8 | WP_079720911.1 | -
PSD161: Phosphatidylserine decarboxylase (n-C16:1) | H+ + Phosphatidylserine (dihexadec-9-enoyl, n-C16:1) → CO2 + Phosphatidylethanolamine (dihexadec-9enoyl, n-C16:1) | cytosol | 4.1.1.65 | WP_079721264.1 | -
G3PAT180: Glycerol-3-phosphate acyltransferase (C18:0) | Glycerol 3-phosphate + Octadecanoyl-ACP (n-C18:0ACP) → 1-octadecanoyl-sn-glycerol 3-phosphate + Acyl carrier protein | cytosol | 2.3.1.15 | - | -
AGPAT180: 1-octadecanoyl-sn-glycerol 3-phosphate O-acyltransferase (n-C18:0) | 1-octadecanoyl-sn-glycerol 3-phosphate + Octadecanoyl-ACP (n-C18:0ACP) → Acyl carrier protein + 1,2-dioctadecanoyl-sn-glycerol 3-phosphate | cytosol | 2.3.1.51 | WP_079720379.1 or WP_079720461.1 | -
DASYN180: CDP-diacylglycerol synthetase (n-C18:0) | CTP + H+ + 1,2-dioctadecanoyl-sn-glycerol 3-phosphate → CDP-1,2-dioctadecanoylglycerol + Diphosphate | cytosol | 2.7.7.41 | WP_079719564.1 or WP_079721265.1 | -
PGSA180: Phosphatidylglycerol synthase (n-C18:0) | CDP-1,2-dioctadecanoylglycerol + Glycerol 3-phosphate → CMP + H+ + Phosphatidylglycerophosphate (dioctadecanoyl, n-C18:0) | cytosol | 2.7.8.5 | - | -
PSSA180: Phosphatidylserine syntase (n-C18:0) | CDP-1,2-dioctadecanoylglycerol + L-Serine → CMP + H+ + Phosphatidylserine (dioctadecanoyl, n-C18:0) | cytosol | 2.7.8.8 | WP_079720911.1 | -
PSD180: Phosphatidylserine decarboxylase (n-C18:0) | H+ + Phosphatidylserine (dioctadecanoyl, n-C18:0) → CO2 + Phosphatidylethanolamine (dioctadecanoyl, n-C18:0) | cytosol | 4.1.1.65 | WP_079721264.1 | -
G3PAT181: Glycerol-3-phosphate acyltransferase (C18:1) | Glycerol 3-phosphate + Cis-octadec-11-enoyl-[acyl-carrier protein] (n-C18:1) → 1-octadec-11-enoyl-sn-glycerol 3-phosphate + Acyl carrier protein | cytosol | 2.3.1.15 | - | -
AGPAT181: 1-octadec-7-enoyl-sn-glycerol 3-phosphate O-acyltransferase (n-C18:1) | 1-octadec-11-enoyl-sn-glycerol 3-phosphate + Cis-octadec-11-enoyl-[acyl-carrier protein] (n-C18:1) → Acyl carrier protein + 1,2-dioctadec-11-enoyl-sn-glycerol 3-phosphate | cytosol | 2.3.1.51 | WP_079720379.1 or WP_079720461.1 | -
DASYN181: CDP-diacylglycerol synthetase (n-C18:1) | CTP + H+ + 1,2-dioctadec-11-enoyl-sn-glycerol 3-phosphate → CDP-1,2-dioctadec-11-enoylglycerol + Diphosphate | cytosol | 2.7.7.41 | WP_079719564.1 or WP_079721265.1 | -
PGSA181: Phosphatidylglycerol synthase (n-C18:1) | CDP-1,2-dioctadec-11-enoylglycerol + Glycerol 3-phosphate → CMP + H+ + Phosphatidylglycerophosphate (dioctadec-11-enoyl, n-C18:1) | cytosol | 2.7.8.5 | - | -
PSSA181: Phosphatidylserine syntase (n-C18:1) | CDP-1,2-dioctadec-11-enoylglycerol + L-Serine → CMP + H+ + Phosphatidylserine (dioctadec-11-enoyl, n-C18:1) | cytosol | 2.7.8.8 | WP_079720911.1 | -
PSD181: Phosphatidylserine decarboxylase (n-C18:1) | H+ + Phosphatidylserine (dioctadec-11-enoyl, n-C18:1) → CO2 + Phosphatidylethanolamine (dioctadec-11-enoyl, n-C18:1) | cytosol | 4.1.1.65 | WP_079721264.1 | -
G3PD1: Glycerol-3-phosphate dehydrogenase (NAD) | Glycerol 3-phosphate + NAD+ ⇌ Dihydroxyacetone phosphate + H+ + NADH | cytosol | 1.1.1.94 | WP_079720091.1 | -
GPDDA4: Glycerophosphodiester phosphodiesterase (Glycerophosphoglycerol) | Glycerophosphoglycerol + H2O → Glycerol + Glycerol 3-phosphate + H+ | cytosol | 3.1.4.46 | WP_079719789.1 | -
PGPP120pp: Phosphatidylglycerol phosphate phosphatase (periplasm, n-C14:0) | H2O + Phosphatidylglycerophosphate (didodecanoyl, n-C12:0) → Phosphatidylglycerol (didodecanoyl, n-C12:0) + Phosphate | periplasm | 3.1.3.27 | - | -
PLIPA1G120pp: Phospholipase A1 (phosphatidylglycerol, n-C12:0) (periplasm) | H2O + Phosphatidylglycerol (didodecanoyl, n-C12:0) → 2-Acyl-sn-glycero-3-phosphoglycerol (n-C12:0) + Dodecanoate (n-C12:0) + H+ | periplasm | - | WP_079720124.1 | -
PLIPA2G120pp: Phospholipase A2 (phosphatidylglycerol, n-C12:0) (periplasm) | H2O + Phosphatidylglycerol (didodecanoyl, n-C12:0) → 1-Acyl-sn-glycero-3-phosphoglycerol (n-C12:0) + Dodecanoate (n-C12:0) + H+ | periplasm | - | WP_079720124.1 | -
LPLIPAL1G120pp: Lysophospholipase L1 (2-acylglycerophosphoglycerol, n-C12:0) (periplasm) | 1-Acyl-sn-glycero-3-phosphoglycerol (n-C12:0) + H2O → Dodecanoate (n-C12:0) + Glycerophosphoglycerol + H+ | periplasm | - | WP_079719550.1 | -
GPDDA4pp: Glycerophosphodiester phosphodiesterase (Glycerophosphoglycerol) | Glycerophosphoglycerol + H2O → Glycerol + Glycerol 3-phosphate + H+ | periplasm | 3.1.4.46 | - | -
PGPP140pp: Phosphatidylglycerol phosphate phosphatase (periplasm, n-C14:0) | H2O + Phosphatidylglycerophosphate (ditetradecanoyl, n-C14:0) → Phosphatidylglycerol (ditetradecanoyl, n-C14:0) + Phosphate | periplasm | - | - | -
PLIPA1G140pp: Phospholipase A1 (phosphatidylglycerol, n-C14:0) (periplasm) | H2O + Phosphatidylglycerol (ditetradecanoyl, n-C14:0) → 2-Acyl-sn-glycero-3-phosphoglycerol (n-C14:0) + H+ + Tetradecanoate (n-C14:0) | periplasm | - | WP_079720124.1 | -
PLIPA2G140pp: Phospholipase A2 (phosphatidylglycerol, n-C14:0) (periplasm) | H2O + Phosphatidylglycerol (ditetradecanoyl, n-C14:0) → 1-Acyl-sn-glycero-3-phosphoglycerol (n-C14:0) + H+ + Tetradecanoate (n-C14:0) | periplasm | - | WP_079720124.1 | -
LPLIPAL1G140pp: Lysophospholipase L1 (2-acylglycerophosphoglycerol, n-C14:0) (periplasm) | 1-Acyl-sn-glycero-3-phosphoglycerol (n-C14:0) + H2O → Glycerophosphoglycerol + H+ + Tetradecanoate (n-C14:0) | periplasm | - | WP_079719550.1 | -
PGPP141pp: Phosphatidylglycerol phosphate phosphatase (periplasm, n-C14:1) | H2O + Phosphatidylglycerophosphate (ditetradec-7-enoyl, n-C14:1) → Phosphatidylglycerol (ditetradec-7-enoyl, n-C14:1) + Phosphate | periplasm | - | - | -
PLIPA1G141pp: Phospholipase A1 (phosphatidylglycerol, n-C14:1) (periplasm) | H2O + Phosphatidylglycerol (ditetradec-7-enoyl, n-C14:1) → 2-Acyl-sn-glycero-3-phosphoglycerol (n-C14:1) + H+ + Tetradecenoate (n-C14:1) | periplasm | - | WP_079720124.1 | -
PLIPA2G141pp: Phospholipase A2 (phosphatidylglycerol, n-C14:1) (periplasm) | H2O + Phosphatidylglycerol (ditetradec-7-enoyl, n-C14:1) → 1-Acyl-sn-glycero-3-phosphoglycerol (n-C14:1) + H+ + Tetradecenoate (n-C14:1) | periplasm | - | WP_079720124.1 | -
LPLIPAL1G141pp: Lysophospholipase L1 (2-acylglycerophosphoglycerol, n-C14:1) (periplasm) | 1-Acyl-sn-glycero-3-phosphoglycerol (n-C14:1) + H2O → Glycerophosphoglycerol + H+ + Tetradecenoate (n-C14:1) | periplasm | - | WP_079719550.1 | -
PGPP161pp: Phosphatidylglycerol phosphate phosphatase (periplasm, n-C16:1) | H2O + Phosphatidylglycerophosphate (dihexadec-9-enoyl, n-C16:1) → Phosphatidylglycerol (dihexadec-9-enoyl, n-C16:1) + Phosphate | periplasm | 3.1.3.27 | - | -
PLIPA1G161pp: Phospholipase A1 (phosphatidylglycerol, n-C16:1) (periplasm) | H2O + Phosphatidylglycerol (dihexadec-9-enoyl, n-C16:1) → 2-Acyl-sn-glycero-3-phosphoglycerol (n-C16:1) + H+ + Hexadecenoate (n-C16:1) | periplasm | - | WP_079720124.1 | -
PLIPA2G161pp: Phospholipase A2 (phosphatidylglycerol, n-C16:1) (periplasm) | H2O + Phosphatidylglycerol (dihexadec-9-enoyl, n-C16:1) → 1-Acyl-sn-glycero-3-phosphoglycerol (n-C16:1) + H+ + Hexadecenoate (n-C16:1) | periplasm | - | WP_079720124.1 | -
LPLIPAL1G161pp: Lysophospholipase L1 (2-acylglycerophosphoglycerol, n-C16:1) (periplasm) | 1-Acyl-sn-glycero-3-phosphoglycerol (n-C16:1) + H2O → Glycerophosphoglycerol + H+ + Hexadecenoate (n-C16:1) | periplasm | - | WP_079719550.1 | -
PGPP180pp: Phosphatidylglycerol phosphate phosphatase (periplasm, n-C18:0) | H2O + Phosphatidylglycerophosphate (dioctadecanoyl, n-C18:0) → Phosphatidylglycerol (dioctadecanoyl, n-C18:0) + Phosphate | periplasm | 3.1.3.27 | - | -
PLIPA1G180pp: Phospholipase A1 (phosphatidylglycerol, n-C18:0) (periplasm) | H2O + Phosphatidylglycerol (dioctadecanoyl, n-C18:0) → 2-Acyl-sn-glycero-3-phosphoglycerol (n-C18:0) + H+ + Octadecanoate (n-C18:0) | periplasm | - | WP_079720124.1 | -
PLIPA2G180pp: Phospholipase A2 (phosphatidylglycerol, n-C18:0) (periplasm) | H2O + Phosphatidylglycerol (dioctadecanoyl, n-C18:0) → 1-Acyl-sn-glycero-3-phosphoglycerol (n-C18:0) + H+ + Octadecanoate (n-C18:0) | periplasm | - | WP_079720124.1 | -
LPLIPAL1G180pp: Lysophospholipase L1 (2-acylglycerophosphoglycerol, n-C18:0) (periplasm) | 1-Acyl-sn-glycero-3-phosphoglycerol (n-C18:0) + H2O → Glycerophosphoglycerol + H+ + Octadecanoate (n-C18:0) | periplasm | - | WP_079719550.1 | -
PGPP181pp: Phosphatidylglycerol phosphate phosphatase (periplasm, n-C18:1) | H2O + Phosphatidylglycerophosphate (dioctadec-11-enoyl, n-C18:1) → Phosphatidylglycerol (dioctadec-11-enoyl, n-C18:1) + Phosphate | periplasm | 3.1.3.27 | - | -
PLIPA1G181pp: Phospholipase A1 (phosphatidylglycerol, n-C18:1) (periplasm) | H2O + Phosphatidylglycerol (dioctadec-11-enoyl, n-C18:1) → 2-Acyl-sn-glycero-3-phosphoglycerol (n-C18:1) + H+ + Octadecenoate (n-C18:1) | periplasm | - | WP_079720124.1 | -
PLIPA2G181pp: Phospholipase A2 (phosphatidylglycerol, n-C18:1) (periplasm) | H2O + Phosphatidylglycerol (dioctadec-11-enoyl, n-C18:1) → 1-Acyl-sn-glycero-3-phosphoglycerol (n-C18:1) + H+ + Octadecenoate (n-C18:1) | periplasm | - | WP_079720124.1 | -
LPLIPAL1G181pp: Lysophospholipase L1 (2-acylglycerophosphoglycerol, n-C18:1) (periplasm) | 1-Acyl-sn-glycero-3-phosphoglycerol (n-C18:1) + H2O → Glycerophosphoglycerol + H+ + Octadecenoate (n-C18:1) | periplasm | - | WP_079719550.1 | -
PLIPA2A120pp: Phospholipase A2 (phosphatidate, n-C12:0) (periplasm) | H2O + 1,2-didodecanoyl-sn-glycerol 3-phosphate → 1-dodecanoyl-sn-glycerol 3-phosphate + Dodecanoate (n-C12:0) + H+ | periplasm | 3.1.1.4 | WP_079720124.1 | -
LPLIPAL1A120pp: Lysophospholipase L1 (2-acylglycerophosphotidate, n-C12:0) (periplasm) | 1-dodecanoyl-sn-glycerol 3-phosphate + H2O → Dodecanoate (n-C12:0) + Glycerol 3-phosphate + H+ | periplasm | 3.1.1.5 | WP_079719550.1 | -
PLIPA2A140pp: Phospholipase A2 (phosphatidate, n-C14:0) (periplasm) | H2O + 1,2-ditetradecanoyl-sn-glycerol 3-phosphate → 1-tetradecanoyl-sn-glycerol 3-phosphate + H+ + Tetradecanoate (n-C14:0) | periplasm | 3.1.1.4 | WP_079720124.1 | -
LPLIPAL1A140pp: Lysophospholipase L1 (2-acylglycerophosphotidate, n-C14:0) (periplasm) | 1-tetradecanoyl-sn-glycerol 3-phosphate + H2O → Glycerol 3-phosphate + H+ + Tetradecanoate (n-C14:0) | periplasm | 3.1.1.5 | WP_079719550.1 | -
PLIPA2A141pp: Phospholipase A2 (phosphatidate, n-C14:1) (periplasm) | H2O + 1,2-ditetradec-7-enoyl-sn-glycerol 3-phosphate → 1-tetradec-7-enoyl-sn-glycerol 3-phosphate + H+ + Tetradecenoate (n-C14:1) | periplasm | 3.1.1.4 | WP_079720124.1 | -
LPLIPAL1A141pp: Lysophospholipase L1 (2-acylglycerophosphotidate, n-C14:1) (periplasm) | 1-tetradec-7-enoyl-sn-glycerol 3-phosphate + H2O → Glycerol 3-phosphate + H+ + Tetradecenoate (n-C14:1) | periplasm | 3.1.1.5 | WP_079719550.1 | -
PLIPA2A160pp: Phospholipase A2 (phosphatidate, n-C16:0) (periplasm) | H2O + 1,2-dihexadecanoyl-sn-glycerol 3-phosphate → 1-hexadecanoyl-sn-glycerol 3-phosphate + H+ + Hexadecanoate (n-C16:0) | periplasm | 3.1.1.4 | WP_079720124.1 | -
LPLIPAL1A160pp: Lysophospholipase L1 (2-acylglycerophosphotidate, n-C16:0) (periplasm) | 1-hexadecanoyl-sn-glycerol 3-phosphate + H2O → Glycerol 3-phosphate + H+ + Hexadecanoate (n-C16:0) | periplasm | 3.1.1.5 | WP_079719550.1 | -
PLIPA2A161pp: Phospholipase A2 (phosphatidate, n-C16:1) (periplasm) | H2O + 1,2-dihexadec-9-enoyl-sn-glycerol 3-phosphate → 1-hexadec-9-enoyl-sn-glycerol 3-phosphate + H+ + Hexadecenoate (n-C16:1) | periplasm | - | WP_079720124.1 | -
LPLIPAL1A161pp: Lysophospholipase L1 (2-acylglycerophosphotidate, n-C16:1) (periplasm) | 1-hexadec-9-enoyl-sn-glycerol 3-phosphate + H2O → Glycerol 3-phosphate + H+ + Hexadecenoate (n-C16:1) | periplasm | - | WP_079719550.1 | -
PLIPA2A180pp: Phospholipase A2 (phosphatidate, n-C18:0) (periplasm) | H2O + 1,2-dioctadecanoyl-sn-glycerol 3-phosphate → 1-octadecanoyl-sn-glycerol 3-phosphate + H+ + Octadecanoate (n-C18:0) | periplasm | 3.1.1.4 | WP_079720124.1 | -
LPLIPAL1A180pp: Lysophospholipase L1 (2-acylglycerophosphotidate, n-C18:0) (periplasm) | 1-octadecanoyl-sn-glycerol 3-phosphate + H2O → Glycerol 3-phosphate + H+ + Octadecanoate (n-C18:0) | periplasm | 3.1.1.5 | WP_079719550.1 | -
PLIPA2A181pp: Phospholipase A2 (phosphatidate, n-C18:1) (periplasm) | H2O + 1,2-dioctadec-11-enoyl-sn-glycerol 3-phosphate → 1-octadec-11-enoyl-sn-glycerol 3-phosphate + H+ + Octadecenoate (n-C18:1) | periplasm | - | WP_079720124.1 | -
LPLIPAL1A181pp: Lysophospholipase L1 (2-acylglycerophosphotidate, n-C18:1) (periplasm) | 1-octadec-11-enoyl-sn-glycerol 3-phosphate + H2O → Glycerol 3-phosphate + H+ + Octadecenoate (n-C18:1) | periplasm | - | WP_079719550.1 | -
PLIPA2E120pp: Phospholipase A2 (phosphatidylethanolamine, n-C12:0) (periplasm) | H2O + Phosphatidylethanolamine (didodecanoyl, n-C12:0) → 1-Acyl-sn-glycero-3-phosphoethanolamine (n-C12:0) + Dodecanoate (n-C12:0) + H+ | periplasm | - | WP_079720124.1 | -
LPLIPAL1E120pp: Lysophospholipase L1 (2-acylglycerophosphoethanolamine, n-C12:0) (periplasm) | 1-Acyl-sn-glycero-3-phosphoethanolamine (n-C12:0) + H2O → Dodecanoate (n-C12:0) + Sn-Glycero-3-phosphoethanolamine + H+ | periplasm | - | WP_079719550.1 | -
PLIPA2E140pp: Phospholipase A2 (phosphatidylethanolamine, n-C14:0) (periplasm) | H2O + Phosphatidylethanolamine (ditetradecanoyl, n-C14:0) → 1-Acyl-sn-glycero-3-phosphoethanolamine (n-C14:0) + H+ + Tetradecanoate (n-C14:0) | periplasm | - | WP_079720124.1 | -
LPLIPAL1E140pp: Lysophospholipase L1 (2-acylglycerophosphoethanolamine, n-C14:0) (periplasm) | 1-Acyl-sn-glycero-3-phosphoethanolamine (n-C14:0) + H2O → Sn-Glycero-3-phosphoethanolamine + H+ + Tetradecanoate (n-C14:0) | periplasm | - | WP_079719550.1 | -
PLIPA2E141pp: Phospholipase A2 (phosphatidylethanolamine, n-C14:1) (periplasm) | H2O + Phosphatidylethanolamine (ditetradec-7-enoyl, n-C14:1) → 1-Acyl-sn-glycero-3-phosphoethanolamine (n-C14:1) + H+ + Tetradecenoate (n-C14:1) | periplasm | - | WP_079720124.1 | -
LPLIPAL1E141pp: Lysophospholipase L1 (2-acylglycerophosphoethanolamine, n-C14:1) (periplasm) | 1-Acyl-sn-glycero-3-phosphoethanolamine (n-C14:1) + H2O → Sn-Glycero-3-phosphoethanolamine + H+ + Tetradecenoate (n-C14:1) | periplasm | - | WP_079719550.1 | -
PLIPA2E160pp: Phospholipase A2 (phosphatidylethanolamine, n-C16:0) (periplasm) | H2O + Phosphatidylethanolamine (dihexadecanoyl, n-C16:0) → 1-Acyl-sn-glycero-3-phosphoethanolamine (n-C16:0) + H+ + Hexadecanoate (n-C16:0) | periplasm | - | WP_079720124.1 | -
LPLIPAL1E160pp: Lysophospholipase L1 (2-acylglycerophosphoethanolamine, n-C16:0) (periplasm) | 1-Acyl-sn-glycero-3-phosphoethanolamine (n-C16:0) + H2O → Sn-Glycero-3-phosphoethanolamine + H+ + Hexadecanoate (n-C16:0) | periplasm | - | WP_079719550.1 | -
PLIPA2E161pp: Phospholipase A2 (phosphatidylethanolamine, n-C16:1) (periplasm) | H2O + Phosphatidylethanolamine (dihexadec-9enoyl, n-C16:1) → 1-Acyl-sn-glycero-3-phosphoethanolamine (n-C16:1) + H+ + Hexadecenoate (n-C16:1) | periplasm | - | WP_079720124.1 | -
LPLIPAL1E161pp: Lysophospholipase L1 (2-acylglycerophosphoethanolamine, n-C16:1) (periplasm) | 1-Acyl-sn-glycero-3-phosphoethanolamine (n-C16:1) + H2O → Sn-Glycero-3-phosphoethanolamine + H+ + Hexadecenoate (n-C16:1) | periplasm | - | WP_079719550.1 | -
PLIPA2E180pp: Phospholipase A2 (phosphatidylethanolamine, n-C18:0) (periplasm) | H2O + Phosphatidylethanolamine (dioctadecanoyl, n-C18:0) → 1-Acyl-sn-glycero-3-phosphoethanolamine (n-C18:0) + H+ + Octadecanoate (n-C18:0) | periplasm | - | WP_079720124.1 | -
LPLIPAL1E180pp: Lysophospholipase L1 (2-acylglycerophosphoethanolamine, n-C18:0) (periplasm) | 1-Acyl-sn-glycero-3-phosphoethanolamine (n-C18:0) + H2O → Sn-Glycero-3-phosphoethanolamine + H+ + Octadecanoate (n-C18:0) | periplasm | - | WP_079719550.1 | -
PLIPA2E181pp: Phospholipase A2 (phosphatidylethanolamine, n-C18:1) (periplasm) | H2O + Phosphatidylethanolamine (dioctadec-11-enoyl, n-C18:1) → 1-Acyl-sn-glycero-3-phosphoethanolamine (n-C18:1) + H+ + Octadecenoate (n-C18:1) | periplasm | - | WP_079720124.1 | -
LPLIPAL1E181pp: Lysophospholipase L1 (2-acylglycerophosphoethanolamine, n-C18:1) (periplasm) | 1-Acyl-sn-glycero-3-phosphoethanolamine (n-C18:1) + H2O → Sn-Glycero-3-phosphoethanolamine + H+ + Octadecenoate (n-C18:1) | periplasm | - | WP_079719550.1 | -
PLIPA2G160pp: Phospholipase A2 (phosphatidylglycerol, n-C16:0) (periplasm) | H2O + Phosphatidylglycerol (dihexadecanoyl, n-C16:0) → 1-Acyl-sn-glycero-3-phosphoglycerol (n-C16:0) + H+ + Hexadecanoate (n-C16:0) | periplasm | - | WP_079720124.1 | -
LPLIPAL1G160pp: Lysophospholipase L1 (2-acylglycerophosphoglycerol, n-C16:0) (periplasm) | 1-Acyl-sn-glycero-3-phosphoglycerol (n-C16:0) + H2O → Glycerophosphoglycerol + H+ + Hexadecanoate (n-C16:0) | periplasm | - | WP_079719550.1 | -

Genes: WP_079720379.1, WP_079720461.1, WP_079719564.1, WP_079721265.1, WP_079720091.1, WP_079719789.1, WP_079719550.1, WP_079720124.1, WP_079721264.1, WP_079720911.1